MapMan bin: Amino acid metabolism > biosynthesis > aspartate family > aspartate-derived amino acids > isoleucine
Species: Chenopodium quinoa
Database: MapMan bin assignment (PLAZA 5.0)
Identifier: 4.1.2.2.8
Parent bin: Amino acid metabolism > biosynthesis > aspartate family > aspartate-derived amino acids
Child terms with annotated genes: Amino acid metabolism > biosynthesis > aspartate family > aspartate-derived amino acids > isoleucine > threonine reactive imine intermediate deaminase (RidA) (4); Amino acid metabolism > biosynthesis > aspartate family > aspartate-derived amino acids > isoleucine > methionine gamma-lyase (2); Amino acid metabolism > biosynthesis > aspartate family > aspartate-derived amino acids > isoleucine > acetolactate synthase complex (8); Amino acid metabolism > biosynthesis > aspartate family > aspartate-derived amino acids > isoleucine > ketol-acid reductoisomerase (2); Amino acid metabolism > biosynthesis > aspartate family > aspartate-derived amino acids > isoleucine > dihydroxy-acid dehydratase (4); Amino acid metabolism > biosynthesis > aspartate family > aspartate-derived amino acids > isoleucine > valine/leucine/isoleucine aminotransferase (9)

Amino acid metabolism > biosynthesis > aspartate family > aspartate-derived amino acids > isoleucine > threonine reactive imine intermediate deaminase (RidA) (4):
- AUR62006502
- AUR62015777
- AUR62016539
- LOC110720957 (reactive Intermediate Deaminase A, chloroplastic-like)

Amino acid metabolism > biosynthesis > aspartate family > aspartate-derived amino acids > isoleucine > methionine gamma-lyase (2):
- LOC110722769 (methionine gamma-lyase-like)
- LOC110732304 (methionine gamma-lyase-like)

Amino acid metabolism > biosynthesis > aspartate family > aspartate-derived amino acids > isoleucine > acetolactate synthase complex (8):
- AUR62003521
- AUR62017833
- AUR62029606
- AUR62034831
- LOC110701040 (acetolactate synthase small subunit 1, chloroplastic-like)
- LOC110717632 (acetolactate synthase small subunit 2, chloroplastic-like)
- LOC110736370 (acetolactate synthase small subunit 1, chloroplastic-like)
- LOC110738678 (acetolactate synthase small subunit 1, chloroplastic-like)

Amino acid metabolism > biosynthesis > aspartate family > aspartate-derived amino acids > isoleucine > ketol-acid reductoisomerase (2):
LOC110686046, AUR62038932

Amino acid metabolism > biosynthesis > aspartate family > aspartate-derived amino acids > isoleucine > dihydroxy-acid dehydratase (4):
AUR62010687, AUR62015873, LOC110702416, LOC110720898

Amino acid metabolism > biosynthesis > aspartate family > aspartate-derived amino acids > isoleucine > valine/leucine/isoleucine aminotransferase (9):
- LOC110719991 (branched-chain-amino-acid aminotransferase 2, chloroplastic-like)
- AUR62021368
- LOC110692325 (branched-chain-amino-acid aminotransferase 2, chloroplastic-like)
- AUR62033279
- LOC110686173 (branched-chain amino acid aminotransferase 2, chloroplastic-like)
- LOC110692375 (branched-chain-amino-acid aminotransferase 2, chloroplastic-like)
- LOC110732056 (branched-chain-amino-acid aminotransferase 2, chloroplastic-like)
- AUR62003158
- AUR62021367
